MapMan bin: Cell cycle > mitosis and meiosis > chromatin condensation > condensin I complex > CAP-H component
Species: Arabidopsis thaliana
Database: MapMan bin assignment (Mercator4 X4, Ensembl Plants 39)
Identifier: 13.3.1.2.3
Parent bin: Cell cycle > mitosis and meiosis > chromatin condensation > condensin I complex

Genes assigned to this bin (1):
- EMB2795 (condensin complex subunit)
